# DNA damage response > nucleotide excision repair (NER) > multi-functional TFIIh complex > core module > subunit XPD

Organism: Micromonas commoda
Source: MapMan bin assignment (PLAZA 5.0)

Genes assigned to this bin (1):
- MCO11G848

Identifier: 14.6.3.2.1
Parent bin: DNA damage response > nucleotide excision repair (NER) > multi-functional TFIIh complex > core module
